Protoporphyrin-IX biosynthesis in Mannheimia granulomatis

Class: Porphyrin-containing compound metabolism. Proteins placed by automatic annotation (unreviewed entries).

Sub-pathway: 5-aminolevulinate from L-glutamyl-tRNA(Glu)
Step 1 of 2: glutamyl-tRNA reductase (EC 1.2.1.70). Genes: hemA (AK33_00370, A0A011NEB0)
  (S)-4-amino-5-oxopentanoate + tRNA(Glu) + NADP(+) = L-glutamyl-tRNA(Glu) + NADPH + H(+) [RHEA:12344]

Sub-pathway: coproporphyrinogen-III from 5-aminolevulinate
Step 1 of 4: porphobilinogen synthase (EC 4.2.1.24). Genes: AK33_06410 (A0A011ND21)
  2 5-aminolevulinate = porphobilinogen + 2 H2O + H(+) [RHEA:24064]
Step 2 of 4: hydroxymethylbilane synthase (EC 2.5.1.61). Genes: hemC (AK33_01130, A0A011NES7)
  4 porphobilinogen + H2O = hydroxymethylbilane + 4 NH4(+) [RHEA:13185]
Step 3 of 4: uroporphyrinogen-III synthase (EC 4.2.1.75). Genes: AK33_01125 (A0A011MKN3)
  hydroxymethylbilane = uroporphyrinogen III + H2O [RHEA:18965]
Step 4 of 4: uroporphyrinogen decarboxylase (EC 4.1.1.37). Genes: hemE (AK33_02080, A0A011ML23)
  uroporphyrinogen III + 4 H(+) = coproporphyrinogen III + 4 CO2 [RHEA:19865]

Sub-pathway: protoporphyrinogen-IX from coproporphyrinogen-III (AdoMet route)
Step 1 of 1: coproporphyrinogen dehydrogenase (EC 1.3.98.3). Genes: AK33_09550 (A0A011MG94)
  coproporphyrinogen III + 2 S-adenosyl-L-methionine = protoporphyrinogen IX + 2 5'-deoxyadenosine + 2 L-methionine + 2 CO2 [RHEA:15425]

Sub-pathway: protoporphyrin-IX from protoporphyrinogen-IX
Step 1 of 1: protoporphyrinogen IX dehydrogenase (quinone) (EC 1.3.5.3). Genes: hemG (AK33_00195, A0A011P412)
  protoporphyrinogen IX + 3 a quinone = protoporphyrin IX + 3 a quinol [RHEA:65032]
  protoporphyrinogen IX + 3 a menaquinone = protoporphyrin IX + 3 a menaquinol [RHEA:27409]
  protoporphyrinogen IX + 3 a ubiquinone = protoporphyrin IX + 3 a ubiquinol [RHEA:63936]
